Pathway: One carbon pool by folate - Mycolicibacterium celeriflavum
KEGG pathway mcee00670
Organism: Mycolicibacterium celeriflavum (Prokaryotes > Bacteria > Actinomycetota > Mycolicibacterium)
The steps and any description are KEGG's general ones. This genome's genes are matched to them by orthology.
Only part of this genome's gene assignments is listed here.
Class: Metabolism > Metabolism of cofactors and vitamins

Cysteine biosynthesis, homocysteine + serine => cysteine (module M00338, complete in this genome):
1) L-Serine + L-Homocysteine => L-Cystathionine. L-Serine + L-Homocysteine <=> L-Cystathionine + H2O (R01290, EC 4.2.1.22). Catalysed by cystathionine beta-synthase: MCEL_43730.
2) L-Cystathionine => L-Cysteine. L-Cystathionine + H2O <=> L-Cysteine + Ammonia + 2-Oxobutanoate (R01001, EC 4.4.1.1). Catalysed by cystathionine gamma-lyase: MCEL_16290.

Methionine degradation (module M00035, partly present):
1) L-Methionine => S-Adenosyl-L-methionine. Orthophosphate + Diphosphate + S-Adenosyl-L-methionine <=> ATP + L-Methionine + H2O (R00177, EC 2.5.1.6). Catalysed by S-adenosylmethionine synthetase: metK (MCEL_11630).
2) S-Adenosyl-L-methionine => S-Adenosyl-L-homocysteine. Reaction R04858.
3) S-Adenosyl-L-homocysteine => L-Homocysteine. S-Adenosyl-L-homocysteine + H2O <=> Adenosine + L-Homocysteine (R00192, EC 3.13.2.1). Catalysed by adenosylhomocysteinase: ahcY (MCEL_20190).
4) L-Serine + L-Homocysteine => L-Cystathionine. Reaction R01290 (MCEL_43730), as in step 1 of module M00338.

C1-unit interconversion, prokaryotes (module M00140, partly present):
1) Tetrahydrofolate <=> 5,10-Methylenetetrahydrofolate. 5,10-Methylenetetrahydrofolate + Glycine + H2O <=> Tetrahydrofolate + L-Serine (R00945, EC 2.1.2.1). Catalysed by glycine hydroxymethyltransferase: glyA (MCEL_43930).
2) 5,10-Methylenetetrahydrofolate <=> 5,10-Methenyltetrahydrofolate. 5,10-Methylenetetrahydrofolate + NADP+ <=> 5,10-Methenyltetrahydrofolate + NADPH (R01220, EC 1.5.1.5). Catalysed by methylenetetrahydrofolate dehydrogenase (NADP+) / methenyltetrahydrofolate cyclohydrolase: folD (MCEL_21520).
3) 5,10-Methenyltetrahydrofolate <=> 10-Formyltetrahydrofolate. 5,10-Methenyltetrahydrofolate + H2O <=> 10-Formyltetrahydrofolate + H+ (R01655, EC 3.5.4.9). Catalysed by methylenetetrahydrofolate dehydrogenase (NADP+) / methenyltetrahydrofolate cyclohydrolase: folD.
4) 10-Formyltetrahydrofolate <=> Tetrahydrofolate. Reaction R00943.

Further reactions:
* Betaine aldehyde => Betaine. Betaine aldehyde + NAD+ + H2O <=> Betaine + NADH + 2 H+ (R02565, EC 1.2.1.8). Catalysed by betaine-aldehyde dehydrogenase: MCEL_21290.
* Betaine aldehyde => Betaine. Betaine aldehyde + NADP+ + H2O <=> Betaine + NADPH + 2 H+ (R02566, EC 1.2.1.8). Catalysed by betaine-aldehyde dehydrogenase: MCEL_21290.
* 5-Methyltetrahydrofolate <=> Tetrahydrofolate. 5-Methyltetrahydrofolate + L-Homocysteine <=> Tetrahydrofolate + L-Methionine (R00946, EC 2.1.1.13). Catalysed by 5-methyltetrahydrofolate--homocysteine methyltransferase: metH (MCEL_05020).
* Tetrahydrofolate <=> 5,10-Methylenetetrahydrofolate. [Protein]-S8-aminomethyldihydrolipoyllysine + Tetrahydrofolate <=> Dihydrolipoylprotein + 5,10-Methylenetetrahydrofolate + Ammonia (R04125, EC 2.1.2.10). Catalysed by glycine cleavage system T protein (aminomethyltransferase): gcvT (MCEL_03940).
* 5,10-Methylenetetrahydrofolate <=> Dihydrofolate. dUMP + 5,10-Methylenetetrahydrofolate <=> Dihydrofolate + dTMP (R02101, EC 2.1.1.45). Catalysed by thymidylate synthase: thyA (MCEL_14080).
* Dihydrofolate <=> Tetrahydrofolate. Tetrahydrofolate + NAD+ <=> Dihydrofolate + NADH + H+ (R00936, EC 1.5.1.3). Catalysed by dihydrofolate reductase: folA (MCEL_14070).
* Dihydrofolate <=> Tetrahydrofolate. Tetrahydrofolate + NADP+ <=> Dihydrofolate + NADPH + H+ (R00939, EC 1.5.1.3). Catalysed by dihydrofolate reductase: folA.
* 5,10-Methylenetetrahydrofolate <=> Tetrahydrofolate. 5,10-Methylenetetrahydrofolate + dUMP + NADPH + H+ <=> Tetrahydrofolate + dTMP + NADP+ (R06613, EC 2.1.1.148). Catalysed by thymidylate synthase (FAD): thyX (MCEL_14040).
* 5,10-Methenyltetrahydrofolate => Folinic acid. Folinic acid <=> 5,10-Methenyltetrahydrofolate + H2O (R02300, EC 2.1.2.10). Catalysed by glycine cleavage system T protein (aminomethyltransferase): gcvT.
* Folinic acid => 5,10-Methenyltetrahydrofolate. ATP + Folinic acid + H+ <=> ADP + Orthophosphate + 5,10-Methenyltetrahydrofolate (R02301, EC 6.3.3.2). Catalysed by 5-formyltetrahydrofolate cyclo-ligase: MCEL_42440.
* 5,10-Methenyltetrahydrofolate => Tetrahydrofolate. 5'-Phosphoribosylglycinamide + 5,10-Methenyltetrahydrofolate + H2O <=> 5'-Phosphoribosyl-N-formylglycinamide + Tetrahydrofolate (R04326, EC 2.1.2.2). Catalysed by phosphoribosylglycinamide formyltransferase 1: purN (MCEL_42190).
* 10-Formyltetrahydrofolate => Tetrahydrofolate. 10-Formyltetrahydrofolate + H2O <=> Formate + Tetrahydrofolate (R00944, EC 3.5.1.10). Catalysed by formyltetrahydrofolate deformylase: purU (MCEL_17960).
* 10-Formyltetrahydrofolate <=> Tetrahydrofolate. 10-Formyltetrahydrofolate + 5'-Phosphoribosylglycinamide <=> Tetrahydrofolate + 5'-Phosphoribosyl-N-formylglycinamide (R04325, EC 2.1.2.2). Catalysed by phosphoribosylglycinamide formyltransferase 1: purN.
* 10-Formyltetrahydrofolate <=> Tetrahydrofolate. 10-Formyltetrahydrofolate + 1-(5'-Phosphoribosyl)-5-amino-4-imidazolecarboxamide <=> Tetrahydrofolate + 1-(5'-Phosphoribosyl)-5-formamido-4-imidazolecarboxamide (R04560, EC 2.1.2.3). Catalysed by phosphoribosylaminoimidazolecarboxamide formyltransferase / IMP cyclohydrolase: purH (MCEL_42200).
* Folate => Tetrahydrofolate. Tetrahydrofolate + 2 NAD+ <=> Folate + 2 NADH + 2 H+ (R00937, EC 1.5.1.3). Catalysed by dihydrofolate reductase: folA.
* Folate => Tetrahydrofolate. Tetrahydrofolate + 2 NADP+ <=> Folate + 2 NADPH + 2 H+ (R00940, EC 1.5.1.3). Catalysed by dihydrofolate reductase: folA.
* Folate <=> Dihydrofolate. Dihydrofolate + NAD+ <=> Folate + NADH + H+ (R02235, EC 1.5.1.3). Catalysed by dihydrofolate reductase: folA.
* Folate <=> Dihydrofolate. Dihydrofolate + NADP+ <=> Folate + NADPH + H+ (R02236, EC 1.5.1.3). Catalysed by dihydrofolate reductase: folA.

Other genes on the map:
* gcvP (MCEL_08270): glycine dehydrogenase (decarboxylating) [K00281; EC 1.4.4.2]
* lpdC (MCEL_27440): dihydrolipoyl dehydrogenase [K00382; EC 1.8.1.4]
* gcvH (MCEL_08320): glycine cleavage system H protein [K02437]

Modules complete in this genome:
* Cysteine biosynthesis, homocysteine + serine => cysteine (M00338)
* Glycine cleavage system (M00621)
